RNA biosynthesis > transcriptional regulation > B3  transcription factor superfamily > transcription factor (LAV-ABI3)
Punica granatum, MapMan bin assignment (PLAZA 5.0)

Identifier: 15.5.5.5
Parent bin: RNA biosynthesis > transcriptional regulation > B3  transcription factor superfamily

Genes assigned to this bin (3):
- PGR042G0174
- PGR083G0419
- PGR083G2367
